IMP biosynthesis via salvage pathway in Phallusia mammillata

Class: Purine metabolism. Proteins placed by automatic annotation (unreviewed entries).

Sub-pathway: IMP from hypoxanthine
Step 1 of 1: hypoxanthine phosphoribosyltransferase (EC 2.4.2.8). Genes: Hprt1 (A0A6F9DFF6)
  IMP + diphosphate = hypoxanthine + 5-phospho-alpha-D-ribose 1-diphosphate [RHEA:17973]

Not placed at a step:
Other members. Genes: Ampd2 (A0A6F9D5S9)
